One subsystem of AGORA2 Oceanobacillus caeni HM6, a genome-scale metabolic model of Oceanobacillus caeni HM6, version 2.01: 12 reactions and 11 genes.
Reactions are grouped by the subsystem they have in other AGORA2 strains.

- ATP + Erythritol -> ADP + D-Erythritol 1-phosphate + proton in the cytoplasm. Erythritol kinase, no gene assigned.
- D-Erythritol 1-phosphate + Nicotinamide adenine dinucleotide phosphate <-> D-Erythrulose 1-phosphate + proton + Nicotinamide adenine dinucleotide phosphate - reduced in the cytoplasm. D-erythritol 1-phosphate dehydrogenase, no gene assigned.
- D-Erythrulose 1-phosphate <-> L-Erythrulose 1-phosphate in the cytoplasm. D-erythrulose 1-phosphate 3-epimerase, no gene assigned.
- L-Erythrulose 1-phosphate <-> D-Erythrulose 4-phosphate in the cytoplasm. L-erythrulose 1-phosphate isomerase, no gene assigned.
- L-Erythrulose 1-phosphate <-> D-Erythrose 4-phosphate in the cytoplasm. D-erythrulose 4-phosphate isomerase, no gene assigned.
- D-Fructose 1-phosphate <-> Dihydroxyacetone phosphate + D-Glyceraldehyde in the cytoplasm. D-Fructose 1-Phosphate D-Glyceraldehyde-3-Phosphate-Lyase (EC 4.1.2.13), encoded by AFL42_RS02655 or AFL42_RS07005. Rhea 30854; KEGG R02568; MetaNetX MNXR99460.
- ATP + D-Mannose -> ADP + proton + D-Mannose 6-phosphate in the cytoplasm. Hexokinase (D-Mannose:ATP) (EC 2.7.1.1, 2.7.1.7), no gene assigned. Rhea 11031; KEGG R01326; MetaNetX MNXR95795.
- D-Mannose 6-phosphate <-> D-Fructose 6-phosphate in the cytoplasm. Mannose-6-Phosphate Isomerase (EC 5.3.1.8), encoded by AFL42_RS12635 or AFL42_RS15150 or AFL42_RS00210 or AFL42_RS01150 or AFL42_RS12650. KEGG R01819; MetaNetX MNXR101382.
- D-Mannitol 1-phosphate + Nicotinamide adenine dinucleotide <-> D-Fructose 6-phosphate + proton + Nicotinamide adenine dinucleotide - reduced in the cytoplasm. mannitol-1-phosphate 5-dehydrogenase (EC 1.1.1.17), encoded by AFL42_RS03435. MetaNetX MNXR83262.
- Nicotinamide adenine dinucleotide + D-Sorbitol 6-phosphate <-> D-Fructose 6-phosphate + proton + Nicotinamide adenine dinucleotide - reduced in the cytoplasm. sorbitol-6-phosphate dehydrogenase (EC 1.1.1.140), encoded by AFL42_RS09340. MetaNetX MNXR84172.
- Nicotinamide adenine dinucleotide + D-glucitol -> D-Fructose + proton + Nicotinamide adenine dinucleotide - reduced in the cytoplasm. D-Sorbitol Dehydrogenase (D-Fructose Producing) (EC 1.1.1.14, 1.1.1.15), encoded by AFL42_RS02085. KEGG R00875; MetaNetX MNXR104283.
- ATP + D-Fructose -> ADP + D-Fructose 6-phosphate + proton in the cytoplasm. Hexokinase (D-Fructose:ATP) (EC 2.7.1.1, 2.7.1.4), encoded by AFL42_RS12640. KEGG R00867; MetaNetX MNXR100614.

Subsystem: Fructose and mannose metabolism